One subsystem of EMBL GEMs Actinomyces glycerinitolerans, a genome-scale metabolic model of Actinomyces glycerinitolerans: 4 reactions and 3 genes.
The model file names no subsystems; reactions are grouped by the subsystem or pathway that their identifiers have in BiGG, VMH, KEGG or MetaCyc, so a group may be only a fragment of its pathway.

1. DCTP deaminase, EC 3.5.4.13
   CTP + H+ + H2O => Ammonium + UTP  (cytosol)
   Genes: WP_073331319.1

2. Nucleoside-triphosphatase (UTP), EC 3.6.1.5
   H2O + UTP => H+ + Phosphate + UDP  (cytosol)
   Genes: WP_083565716.1

3. ITP:cytidine 5'-phosphotransferase, EC 2.7.1.48
   Cytidine + ITP => CMP + H+ + IDP  (cytosol)
   Genes: WP_083565787.1

4. Uridine kinase (ITP:Uridine), EC 2.7.1.48
   ITP + Uridine => H+ + IDP + UMP  (cytosol)
   Genes: WP_083565787.1

Subsystem: Pyrimidine metabolism